Target: Mzt1
Organism: Mus musculus (translated from human by orthology)
Evidence: text mining, prediction, high-throughput screens or automatic expansion of pathway diagrams; not curated as such by hand
Identifier: Q8BUR9
Protein name: Mitotic-spindle organizing protein 1

Text-mined or predicted regulation:
- Transcription factors without a cited paper, each regulates transcription of Mzt1: Cebpa [PAZAR, DoRothEA confidence D]; Cebpb, Ep300, Foxa1, Jund, Mafk, Tcf4 [ENCODE-distal]; E2f4 [ENCODE-proximal]